phosphatidylcholine acyl editing

Organism: Prunus persica
Source: PpersicaCyc enzyme list, placed on PMN pathways by enzyme name (computationally predicted pathway/genome database)

Reaction steps:
1. a phosphatidylcholine + H2O => a 1-lysophosphatidylcholine + a fatty acid + H+ (EC 3.1.1.32; PHOSPHOLIPASE-A1-RXN)
   enzyme: phospholipase A1, encoded by Prupe.4G253800, Prupe.4G024000, Prupe.1G054000, Prupe.1G248400, Prupe.5G129700, Prupe.5G062700, Prupe.5G062500, Prupe.5G060400, Prupe.2G132000, Prupe.1G442600, Prupe.1G140800, Prupe.5G062600, Prupe.6G364000, Prupe.1G030400, Prupe.4G111100, Prupe.8G053500, Prupe.7G192500, Prupe.3G116300, Prupe.8G231900, Prupe.4G086500, Prupe.4G059100, Prupe.1G181800, Prupe.2G132100
2. a phosphatidylcholine + H2O => a 2-lysophosphatidylcholine + a fatty acid + H+ (EC 3.1.1.4; PHOSPHOLIPASE-A2-RXN)
   enzyme: phosphatidylcholine sn-2 acylhydrolase, encoded by Prupe.5G129700, Prupe.1G440000, Prupe.2G214300, Prupe.1G066500, Prupe.1G439800, Prupe.6G333300, Prupe.7G197800, Prupe.1G030400, Prupe.7G135400, Prupe.8G053500, Prupe.7G214100, Prupe.7G192500, Prupe.8G019000, Prupe.7G135600, Prupe.7G251100, Prupe.8G044000, Prupe.1G420700, Prupe.8G240600, Prupe.4G265500, Prupe.3G299900
3. a phosphatidylcholine + coenzyme A <=> an acyl-CoA + a 2-lysophosphatidylcholine (EC 2.3.1.23; 2.3.1.23-RXN)
   enzyme: 1-acylglycerophosphocholine O-acyltransferase, encoded by Prupe.5G091400, Prupe.6G320700, Prupe.8G218700, Prupe.7G189000
   follows step 1
4. a long-chain fatty acid + coenzyme A + ATP => a long-chain fatty acyl-CoA + diphosphate + AMP (EC 6.2.1.3; RXN-7904)
   enzyme: Very long-chain acyl-CoA synthetase, encoded by Prupe.3G007200, Prupe.1G224800, Prupe.3G195600, Prupe.5G118400, Prupe.6G325200, Prupe.6G109000, Prupe.8G000300, Prupe.8G108400, Prupe.3G065200, Prupe.1G155800, Prupe.3G046400, Prupe.1G499000, Prupe.8G108600, Prupe.8G108900, Prupe.3G211300
   follows step 2, 1

Genes (58): Prupe.4G253800, Prupe.4G024000, Prupe.1G054000, Prupe.1G248400, Prupe.5G129700, Prupe.5G062700, Prupe.5G062500, Prupe.5G060400, Prupe.2G132000, Prupe.1G442600, Prupe.1G140800, Prupe.5G062600, Prupe.6G364000, Prupe.1G030400, Prupe.4G111100, Prupe.8G053500, Prupe.7G192500, Prupe.3G116300, Prupe.8G231900, Prupe.4G086500, Prupe.4G059100, Prupe.1G181800, Prupe.2G132100, Prupe.1G440000, Prupe.2G214300, Prupe.1G066500, Prupe.1G439800, Prupe.6G333300, Prupe.7G197800, Prupe.7G135400, Prupe.7G214100, Prupe.8G019000, Prupe.7G135600, Prupe.7G251100, Prupe.8G044000, Prupe.1G420700, Prupe.8G240600, Prupe.4G265500, Prupe.3G299900, Prupe.5G091400, Prupe.6G320700, Prupe.8G218700, Prupe.7G189000, Prupe.3G007200, Prupe.1G224800, Prupe.3G195600, Prupe.5G118400, Prupe.6G325200, Prupe.6G109000, Prupe.8G000300, Prupe.8G108400, Prupe.3G065200, Prupe.1G155800, Prupe.3G046400, Prupe.1G499000, Prupe.8G108600, Prupe.8G108900, Prupe.3G211300

Identifier: PWY-6803
Pathway class: Fatty Acid and Lipid Biosynthesis
Linked pathways: a long-chain fatty acyl-CoA -> diacylglycerol and triacylglycerol biosynthesis; an acyl-CoA -> diacylglycerol and triacylglycerol biosynthesis
Evidence in the reference record: computational

Summary (from the reference record of this pathway):
Triacyglycerols (TAG) from vegetable oils are a major source of essential fatty acids in human diet, namely polyunsaturated fatty acids (PUFA) linoleate (18:2) and linolenate (18:3). In oilseeds, TAG is synthesized via the Kennedy pathway, where the precursor diacylglycerol (DAG) is de novo synthesized from glycerol-3-phosphate. In addition to the Kennedy pathway, there are several other paths supplying DAG for TAG biosynthesis during seed development in plants [PMID 19329563]. They involve a reverse activity of CDP-choline:1,2-diacylglycerol cholinephosphotransferas, and/or a novel enzyme phosphatidylcholine:diacylglycerol cholinephosphotransferase. Since further desaturation of 18:1 to form 18:2 and 18:3 occurs mainly in phosphatidylcholine (PC), these alternative paths can provide PC-derived DAG species which are enriched in PUFA for TAG synthesis. Further more, an acyl editing (acyl exchange) mechanism also exists that can further enrich PUFA in oilseed TAG [PMID 19329563]. Acyl exchange between acyl-CoA and PC has been detected in a number of plant species including microsomal preparations of developing safflower cotyledons [PMID 6497849] and developing soybean embryos [PMID 19329563]. Further experiments are required to reveal whether a reverse activity of acyl-CoA:lysophosphatidylcholine acyltransferase (LPCAT, 2.3.1.23) or a phospholipase A (3.1.1.4, 3.1.1.32), or both are involved in acyl-CoA and lysophosphatidylcholine generation [PMID 19329563]. In either case, PC-derived acyl-CoAs, which are rich in PUFA, can feed into the Kennedy pathway for TAG synthesis. Lysophosphatidylcholines can be converted back to PC to replenish the PC pool by the forward reaction of 2.3.1.23. In addition, in the forward reaction de novo synthesized acyl-CoAs can be incorporated into PC.
